Glutathione metabolism - Candidatus Liberibacter africanus
KEGG pathway lau00480
Organism: Candidatus Liberibacter africanus (Prokaryotes > Bacteria > Alphaproteobacteria > Liberibacter)
Genes are placed on KEGG's reference pathway by orthology. The organism may not use every step.
Class: Metabolism > Metabolism of other amino acids

[Glutathione biosynthesis, glutamate => glutathione (module M00118, complete in this genome)]
Step 1: L-Glutamate => gamma-L-Glutamyl-L-cysteine. ATP + L-Glutamate + L-Cysteine <=> ADP + Orthophosphate + gamma-L-Glutamyl-L-cysteine (R00894, EC 6.3.2.2). Catalysed by glutamate---cysteine ligase: G293_04540.
Step 2: gamma-L-Glutamyl-L-cysteine => Glutathione. ATP + gamma-L-Glutamyl-L-cysteine + Glycine <=> ADP + Orthophosphate + Glutathione (R00497, EC 6.3.2.3). Catalysed by glutathione synthase: G293_01810.

[Further reactions]
  NADPH + Glutathione disulfide => NADP+ + Glutathione. 2 Glutathione + NADP+ <=> Glutathione disulfide + NADPH + H+ (R00115, EC 1.8.1.7). Catalysed by glutathione reductase (NADPH): G293_04790.
  Cys-Gly => Glycine + L-Cysteine. Cys-Gly + H2O <=> L-Cysteine + Glycine (R00899, EC 3.4.11.1). Catalysed by leucyl aminopeptidase: G293_01565.
  RX + Glutathione => R-S-Glutathione. RX + Glutathione <=> Halide + R-S-Glutathione (R03522, EC 2.5.1.18). Catalysed by glutathione S-transferase: G293_03425.
  R-S-Cysteinylglycine => S-Substituted L-cysteine + Glycine. R-S-Cysteinylglycine + H2O <=> S-Substituted L-cysteine + Glycine (R04951, EC 3.4.11.1). Catalysed by leucyl aminopeptidase: G293_01565.
  NADP+ => NADPH. Isocitrate + NADP+ <=> 2-Oxoglutarate + CO2 + NADPH + H+ (R00267, EC 1.1.1.42). Catalysed by isocitrate dehydrogenase: G293_00355.
  NADP+ => NADPH. 6-Phospho-D-gluconate + NADP+ <=> D-Ribulose 5-phosphate + CO2 + NADPH + H+ (R01528, EC 1.1.1.44). Catalysed by 6-phosphogluconate dehydrogenase: G293_01910.
  NADP+ => NADPH. beta-D-Glucose 6-phosphate + NADP+ <=> D-Glucono-1,5-lactone 6-phosphate + NADPH + H+ (R02736, EC 1.1.1.363, 1.1.1.49). Catalysed by glucose-6-phosphate 1-dehydrogenase: G293_03825.

[Modules complete in this genome]
  Glutathione biosynthesis, glutamate => glutathione (M00118)
